EMBL GEMs Brachybacterium massiliense mt5: Carbohydrates and related molecules
Organism: Brachybacterium massiliense mt5
6 reactions and 5 genes.
The model file names no subsystems; reactions are grouped by the subsystem or pathway that their identifiers have in BiGG, VMH, KEGG or MetaCyc, so a group may be only a fragment of its pathway.

- L-Arabinose + H+ + Nicotinamide adenine dinucleotide phosphate - reduced ⇌ Nicotinamide adenine dinucleotide phosphate + L Arabinitol in the cytosol. Arabinose reductase (EC 1.1.1.2, 1.1.1.21), encoded by WP_087485192.1.
- H2O + Formamide → Formate + Ammonium in the cytosol. FORAMD (EC 3.5.1.49), no gene assigned.
- ATP + D Gluconate → 6-Phospho-D-gluconate + ADP + H+ in the cytosol. Gluconokinase (EC 2.7.1.12), encoded by WP_087486094.1.
- ATP + 2-Inosose → ADP + Dihydroxyacetone phosphate + 2 H+ + Malonate semialdehyde in the cytosol. Inositol catabolic reactions  lumped, no gene assigned.
- 3 H2O + Alpha L Arabinan → 3 L-Arabinose in the extracellular space. Alpha N arabinofuranosidase, encoded by WP_087485948.1 or WP_087485949.1.
- Beta D glucose 6 phosphate ⇌ Beta D Glucose 1 phosphate in the cytosol. B phosphoglucomutase (EC 5.4.2.6), encoded by WP_087486344.1.